Peptidoglycan biosynthesis in Vagococcus fluvialis

Class: Cell wall biogenesis. Proteins placed by automatic annotation (unreviewed entries).

Member: D-alanine--D-alanine ligase (EC 6.3.2.4). Genes: ddl (CBF32_04170, A0A369AYW5), ddl (CBF32_04090, A0A369B2H4), ddl (CBF32_01080, A0A369B3K1)
  2 D-alanine + ATP = D-alanyl-D-alanine + ADP + phosphate + H(+) [RHEA:11224]
Member: UDP-N-acetylmuramate dehydrogenase (EC 1.3.1.98). Genes: murB (CBF32_01320, A0A369B0J0)
  UDP-N-acetyl-alpha-D-muramate + NADP(+) = UDP-N-acetyl-3-O-(1-carboxyvinyl)-alpha-D-glucosamine + NADPH + H(+) [RHEA:12248]
Member: glutamate racemase (EC 5.1.1.3). Genes: murI (CBF32_12195, A0A369APD6)
  L-glutamate = D-glutamate [RHEA:12813]
Member: UDP-N-acetylmuramoyl-L-alanine--D-glutamate ligase (EC 6.3.2.9). Genes: murD (CBF32_07055, A0A369AZJ5)
  UDP-N-acetyl-alpha-D-muramoyl-L-alanine + D-glutamate + ATP = UDP-N-acetyl-alpha-D-muramoyl-L-alanyl-D-glutamate + ADP + phosphate + H(+) [RHEA:16429]
Member: UDP-N-acetylmuramoyl-L-alanyl-D-glutamate--L-lysine ligase (EC 6.3.2.7). Genes: murE (CBF32_03300, A0A369B2A3)
  UDP-N-acetyl-alpha-D-muramoyl-L-alanyl-D-glutamate + L-lysine + ATP = UDP-N-acetyl-alpha-D-muramoyl-L-alanyl-gamma-D-glutamyl-L-lysine + ADP + phosphate + H(+) [RHEA:17969]
Member: UDP-N-acetylglucosamine 1-carboxyvinyltransferase (EC 2.5.1.7). Genes: murA (CBF32_05525, A0A369B0M3), murA (CBF32_05875, A0A369B0V2)
  phosphoenolpyruvate + UDP-N-acetyl-alpha-D-glucosamine = UDP-N-acetyl-3-O-(1-carboxyvinyl)-alpha-D-glucosamine + phosphate [RHEA:18681]
Member: phospho-N-acetylmuramoyl-pentapeptide-transferase (EC 2.7.8.13). Genes: mraY (CBF32_07060, A0A369AWT6)
  UDP-N-acetyl-alpha-D-muramoyl-L-alanyl-gamma-D-glutamyl-L-lysyl-D-alanyl-D-alanine + di-trans,octa-cis-undecaprenyl phosphate = Mur2Ac(oyl-L-Ala-gamma-D-Glu-L-Lys-D-Ala-D-Ala)-di-trans,octa-cis-undecaprenyl diphosphate + UMP [RHEA:21920]
Member: undecaprenyldiphospho-muramoylpentapeptide beta-N-acetylglucosaminyltransferase (EC 2.4.1.227). Genes: murG (CBF32_07050, A0A369AZZ9)
  Mur2Ac(oyl-L-Ala-gamma-D-Glu-L-Lys-D-Ala-D-Ala)-di-trans,octa-cis-undecaprenyl diphosphate + UDP-N-acetyl-alpha-D-glucosamine = beta-D-GlcNAc-(1->4)-Mur2Ac(oyl-L-Ala-gamma-D-Glu-L-Lys-D-Ala-D-Ala)-di-trans,octa-cis-undecaprenyl diphosphate + UDP + H(+) [RHEA:23192]
Member: UDP-N-acetylmuramate--L-alanine ligase (EC 6.3.2.8). Genes: murC (CBF32_07990, A0A369AVS1)
  UDP-N-acetyl-alpha-D-muramate + L-alanine + ATP = UDP-N-acetyl-alpha-D-muramoyl-L-alanine + ADP + phosphate + H(+) [RHEA:23372]
Member: UDP-N-acetylmuramoyl-tripeptide--D-alanyl-D-alanine ligase (EC 6.3.2.10). Genes: murF (CBF32_04085, A0A369B2I8)
  D-alanyl-D-alanine + UDP-N-acetyl-alpha-D-muramoyl-L-alanyl-gamma-D-glutamyl-meso-2,6-diaminopimelate + ATP = UDP-N-acetyl-alpha-D-muramoyl-L-alanyl-gamma-D-glutamyl-meso-2,6-diaminopimeloyl-D-alanyl-D-alanine + ADP + phosphate + H(+) [RHEA:28374]
  UDP-N-acetyl-alpha-D-muramoyl-L-alanyl-gamma-D-glutamyl-L-lysine + D-alanyl-D-alanine + ATP = UDP-N-acetyl-alpha-D-muramoyl-L-alanyl-gamma-D-glutamyl-L-lysyl-D-alanyl-D-alanine + ADP + phosphate + H(+) [RHEA:16085]
Member: lipid II isoglutaminyl synthase (glutamine-hydrolyzing) (EC 6.3.5.13); glutaminase (EC 3.5.1.2). Genes: gatD (CBF32_12870, A0A369AKX8)
  beta-D-GlcNAc-(1->4)-Mur2Ac(oyl-L-Ala-gamma-D-Glu-L-Lys-D-Ala-D-Ala)-di-trans,octa-cis-undecaprenyl diphosphate + L-glutamine + ATP + H2O = beta-D-GlcNAc-(1->4)-Mur2Ac(oyl-L-Ala-D-isoglutaminyl-L-Lys-D-Ala-D-Ala)-di-trans,octa-cis-undecaprenyl diphosphate + L-glutamate + ADP + phosphate + H(+) [RHEA:57928]
  L-glutamine + H2O = L-glutamate + NH4(+) [RHEA:15889]
Member: lipid II isoglutaminyl synthase (glutamine-hydrolyzing) (EC 6.3.5.13). Genes: murT (CBF32_12865, A0A369AKS6)
  beta-D-GlcNAc-(1->4)-Mur2Ac(oyl-L-Ala-gamma-D-Glu-L-Lys-D-Ala-D-Ala)-di-trans,octa-cis-undecaprenyl diphosphate + L-glutamine + ATP + H2O = beta-D-GlcNAc-(1->4)-Mur2Ac(oyl-L-Ala-D-isoglutaminyl-L-Lys-D-Ala-D-Ala)-di-trans,octa-cis-undecaprenyl diphosphate + L-glutamate + ADP + phosphate + H(+) [RHEA:57928]
  beta-D-GlcNAc-(1->4)-Mur2Ac(oyl-L-Ala-gamma-D-Glu-L-Lys-D-Ala-D-Ala)-di-trans,octa-cis-undecaprenyl diphosphate + ATP = beta-D-GlcNAc-(1->4)-Mur2Ac(oyl-L-Ala-gamma-D-O-P-Glu-L-Lys-D-Ala-D-Ala)-di-trans,octa-cis-undecaprenyl diphosphate + ADP [RHEA:59488]
  beta-D-GlcNAc-(1->4)-Mur2Ac(oyl-L-Ala-gamma-D-O-P-Glu-L-Lys-D-Ala-D-Ala)-di-trans,octa-cis-undecaprenyl diphosphate + NH4(+) = beta-D-GlcNAc-(1->4)-Mur2Ac(oyl-L-Ala-D-isoglutaminyl-L-Lys-D-Ala-D-Ala)-di-trans,octa-cis-undecaprenyl diphosphate + phosphate + H(+) [RHEA:57932]
Other members. Genes: CBF32_11730 (A0A429ZZF8)
